Regulon: LOC106331488 targets
Species: Brassica oleracea
Database: PlantRegMap
Product: GATA transcription factor 28
Method: promoter motif matches that lie in conserved elements or pass the FunTFBS conservation filter

Targets with a functional binding site (FunTFBS) (213):
LOC106292173, LOC106292462, LOC106292468, LOC106294139, LOC106294412, LOC106294521, LOC106294576, LOC106294623, LOC106294918, LOC106295361, LOC106295381, LOC106295409, LOC106295807, LOC106295849, LOC106295871, LOC106296430, LOC106297046, LOC106297706, LOC106297746, LOC106298378, LOC106298392, LOC106298481, LOC106298568, LOC106298639, LOC106299183,
LOC106299687, LOC106300305, LOC106300582, LOC106300816, LOC106300817, LOC106300859, LOC106301180, LOC106301371, LOC106301372, LOC106301543, LOC106301566, LOC106301592, LOC106302071, LOC106302305, LOC106302411, LOC106303456, LOC106303641, LOC106304038, LOC106304070, LOC106304093, LOC106304560, LOC106304938, LOC106305088, LOC106305470, LOC106305545,
LOC106305733, LOC106305735, LOC106305901, LOC106305902, LOC106305909, LOC106306038, LOC106306215, LOC106306319, LOC106306779, LOC106307432, LOC106307463, LOC106307490, LOC106307491, LOC106307865, LOC106307871, LOC106309476, LOC106309493, LOC106309494, LOC106309745, LOC106310481, LOC106310592, LOC106310864, LOC106311050, LOC106311205, LOC106311235,
LOC106311395, LOC106311421, LOC106311452, LOC106311723, LOC106312133, LOC106312276, LOC106312279, LOC106312602, LOC106312656, LOC106312657, LOC106312822, LOC106313306, LOC106313364, LOC106313937, LOC106313952, LOC106315180, LOC106315461, LOC106315517, LOC106315811, LOC106316057, LOC106316309, LOC106316799, LOC106317388, LOC106317633, LOC106317639,
LOC106317938, LOC106318162, LOC106318275, LOC106318636, LOC106318691, LOC106318762, LOC106318842, LOC106319836, LOC106320031, LOC106320037, LOC106320159, LOC106320257, LOC106320664, LOC106321080, LOC106321157, LOC106322789, LOC106323121, LOC106323583, LOC106323662, LOC106323851, LOC106324142, LOC106324157, LOC106324226, LOC106324595, LOC106324750,
LOC106324805, LOC106324869, LOC106325128, LOC106325289, LOC106325621, LOC106325756, LOC106326080, LOC106326430, LOC106326519, LOC106326618, LOC106326621, LOC106326761, LOC106326765, LOC106327107, LOC106328176, LOC106328293, LOC106328314, LOC106328406, LOC106328508, LOC106328594, LOC106329305, LOC106329427, LOC106329582, LOC106329624, LOC106330361,
LOC106330437, LOC106331105, LOC106332187, LOC106332479, LOC106332778, LOC106333225, LOC106333729, LOC106333829, LOC106334090, LOC106334165, LOC106334323, LOC106334579, LOC106334616, LOC106334996, LOC106335377, LOC106335423, LOC106335430, LOC106335545, LOC106335550, LOC106335605, LOC106335618, LOC106336024, LOC106336174, LOC106336205, LOC106336389,
LOC106336760, LOC106336895, LOC106337163, LOC106337547, LOC106337812, LOC106337936, LOC106338559, LOC106338632, LOC106339127, LOC106339667, LOC106339880, LOC106340165, LOC106340235, LOC106340285, LOC106340431, LOC106340448, LOC106340514, LOC106340958, LOC106341166, LOC106341246, LOC106342058, LOC106342104, LOC106342444, LOC106342470, LOC106342472,
LOC106342570, LOC106342785, LOC106343970, LOC106343977, LOC106344088, LOC106344247, LOC106344307, LOC106344747, LOC106344891, LOC106345034, TRNAG-CCC, TRNAI-AAU, TRNAT-UGU

Targets with a motif in a conserved element (1087):
LOC106292235, LOC106292259, LOC106292299, LOC106292302, LOC106292328, LOC106292330, LOC106292341, LOC106292392, LOC106292577, LOC106292579, LOC106292616, LOC106292639, LOC106292648, LOC106292671, LOC106292715, LOC106292796, LOC106292881, LOC106292984, LOC106293021, LOC106293064, LOC106293125, LOC106293137, LOC106293163, LOC106293298, LOC106293342,
LOC106293426, LOC106293439, LOC106293453, LOC106293528, LOC106293560, LOC106293671, LOC106293677, LOC106293704, LOC106293706, LOC106293810, LOC106293899, LOC106293910, LOC106293966, LOC106293976, LOC106294039, LOC106294054, LOC106294115, LOC106294178, LOC106294187, LOC106294322, LOC106294361, LOC106294391, LOC106294424, LOC106294425, LOC106294431,
LOC106294479, LOC106294507, LOC106294519, LOC106294520, LOC106294531, LOC106294533, LOC106294651, LOC106294657, LOC106294664, LOC106294740, LOC106294747, LOC106294806, LOC106294807, LOC106294838, LOC106294917, LOC106294958, LOC106294959, LOC106294965, LOC106294999, LOC106295045, LOC106295095, LOC106295123, LOC106295128, LOC106295147, LOC106295295,
LOC106295530, LOC106295598, LOC106295664, LOC106295718, LOC106295726, LOC106295739, LOC106295848, LOC106295886, LOC106296103, LOC106296116, LOC106296205, LOC106296276, LOC106296283, LOC106296288, LOC106296359, LOC106296383, LOC106296477, LOC106296500, LOC106296520, LOC106296531, LOC106296677, LOC106296777, LOC106296843, LOC106296854, LOC106296870,
LOC106296895, LOC106296929, LOC106297140, LOC106297184, LOC106297602, LOC106297717, LOC106297903, LOC106297912, LOC106297950, LOC106297957, LOC106298074, LOC106298178, LOC106298199, LOC106298212, LOC106298257, LOC106298332, LOC106298343, LOC106298409, LOC106298417, LOC106298444, LOC106298469, LOC106298530, LOC106298552, LOC106298588, LOC106298593,
LOC106298597, LOC106298710, LOC106298781, LOC106298850, LOC106298856, LOC106298878, LOC106299071, LOC106299160, LOC106299161, LOC106299214, LOC106299425, LOC106299565, LOC106299611, LOC106299787, LOC106299791, LOC106299798, LOC106299824, LOC106299872, LOC106299877, LOC106299908, LOC106299911, LOC106299946, LOC106300008, LOC106300022, LOC106300034,
LOC106300036, LOC106300092, LOC106300203, LOC106300210, LOC106300213, LOC106300239, LOC106300241, LOC106300274, LOC106300352, LOC106300395, LOC106300448, LOC106300459, LOC106300466, LOC106300545, LOC106300588, LOC106300625, LOC106300668, LOC106300724, LOC106300726, LOC106300771, LOC106300844, LOC106300946, LOC106300948, LOC106300949, LOC106300953,
LOC106301009, LOC106301117, LOC106301237, LOC106301269, LOC106301276, LOC106301467, LOC106301469, LOC106301586, LOC106301599, LOC106301619, LOC106301620, LOC106301624, LOC106301685, LOC106301698, LOC106301706, LOC106301711, LOC106301764, LOC106301787, LOC106301993, LOC106302029, LOC106302048, LOC106302139, LOC106302182, LOC106302223, LOC106302263,
LOC106302804, LOC106302840, LOC106302901, LOC106302947, LOC106303058, LOC106303232, LOC106303273, LOC106303357, LOC106303439, LOC106303472, LOC106303506, LOC106303512, LOC106303638, LOC106303669, LOC106303698, LOC106303763, LOC106304009, LOC106304013, LOC106304041, LOC106304042, LOC106304051, LOC106304158, LOC106304241, LOC106304282, LOC106304301,
LOC106304447, LOC106304538, LOC106304582, LOC106304670, LOC106304712, LOC106304762, LOC106304823, LOC106304918, LOC106304960, LOC106305043, LOC106305172, LOC106305183, LOC106305341, LOC106305359, LOC106305547, LOC106305602, LOC106305668, LOC106305672, LOC106305697, LOC106305765, LOC106305775, LOC106305797, LOC106305800, LOC106305826, LOC106305864,
LOC106305895, LOC106305990, LOC106306095, LOC106306110, LOC106306171, LOC106306206, LOC106306233, LOC106306299, LOC106306321, LOC106306361, LOC106306380, LOC106306393, LOC106306404, LOC106306477, LOC106306493, LOC106306556, LOC106306638, LOC106306673, LOC106306723, LOC106306790, LOC106306870, LOC106306961, LOC106307006, LOC106307022, LOC106307044,
LOC106307064, LOC106307074, LOC106307213, LOC106307298, LOC106307319, LOC106307347, LOC106307363, LOC106307418, LOC106307499, LOC106307507, LOC106307634, LOC106307664, LOC106307681, LOC106307715, LOC106307721, LOC106307726, LOC106307731, LOC106307735, LOC106307751, LOC106307804, LOC106307868, LOC106307876, LOC106307887, LOC106307905, LOC106307928,
LOC106307967, LOC106307995, LOC106308142, LOC106308155, LOC106308201, LOC106308423, LOC106308444, LOC106308548, LOC106308561, LOC106308579, LOC106308761, LOC106308792, LOC106309024, LOC106309048, LOC106309119, LOC106309192, LOC106309197, LOC106309211, LOC106309224, LOC106309235, LOC106309263, LOC106309288, LOC106309337, LOC106309344, LOC106309398,
LOC106309435, LOC106309557, LOC106309618, LOC106309639, LOC106309659, LOC106309702, LOC106309740, LOC106309812, LOC106309816, LOC106309825, LOC106309895, LOC106309977, LOC106309987, LOC106310016, LOC106310021, LOC106310038, LOC106310063, LOC106310090, LOC106310111, LOC106310250, LOC106310278, LOC106310437, LOC106310453, LOC106310501, LOC106310507,
LOC106310534, LOC106310548, LOC106310595, LOC106310654, LOC106310673, LOC106310679, LOC106310838, LOC106310848, LOC106310943, LOC106310975, LOC106310979, LOC106310983, LOC106311053, LOC106311103, LOC106311119, LOC106311174, LOC106311175, LOC106311197, LOC106311217, LOC106311244, LOC106311268, LOC106311306, LOC106311324, LOC106311397, LOC106311415,
LOC106311431, LOC106311436, LOC106311471, LOC106311475, LOC106311491, LOC106311500, LOC106311510, LOC106311520, LOC106311565, LOC106311567, LOC106311587, LOC106311591, LOC106311627, LOC106311642, LOC106311647, LOC106311674, LOC106311750, LOC106311764, LOC106311811, LOC106311825, LOC106311840, LOC106311841, LOC106311847, LOC106311908, LOC106311936,
LOC106311949, LOC106311988, LOC106311993, LOC106311994, LOC106312043, LOC106312083, LOC106312085, LOC106312093, LOC106312102, LOC106312222, LOC106312250, LOC106312302, LOC106312323, LOC106312417, LOC106312421, LOC106312460, LOC106312510, LOC106312534, LOC106312578, LOC106312581, LOC106312600, LOC106312633, LOC106312661, LOC106312722, LOC106312804,
LOC106312810, LOC106312874, LOC106312878, LOC106312888, LOC106312911, LOC106312921, LOC106313133, LOC106313147, LOC106313273, LOC106313330, LOC106313426, LOC106313570, LOC106313585, LOC106313704, LOC106313786, LOC106313816, LOC106313824, LOC106313926, LOC106313957, LOC106314087, LOC106314135, LOC106314393, LOC106314397, LOC106314422, LOC106314534,
LOC106314697, LOC106314776, LOC106314842, LOC106314867, LOC106315029, LOC106315088, LOC106315226, LOC106315294, LOC106315300, LOC106315302, LOC106315303, LOC106315460, LOC106315503, LOC106315572, LOC106315709, LOC106315745, LOC106315784, LOC106315812, LOC106315823, LOC106315854, LOC106315877, LOC106315889, LOC106315897, LOC106315905, LOC106315949,
LOC106315959, LOC106315972, LOC106315998, LOC106316028, LOC106316036, LOC106316116, LOC106316139, LOC106316155, LOC106316166, LOC106316208, LOC106316209, LOC106316243, LOC106316272, LOC106316301, LOC106316435, LOC106316473, LOC106316492, LOC106316680, LOC106316730, LOC106316792, LOC106316805, LOC106316810, LOC106316880, LOC106317155, LOC106317210,
LOC106317213, LOC106317215, LOC106317225, LOC106317243, LOC106317246, LOC106317253, LOC106317313, LOC106317347, LOC106317354, LOC106317383, LOC106317384, LOC106317523, LOC106317801, LOC106317817, LOC106317829, LOC106317865, LOC106317870, LOC106317888, LOC106317891, LOC106317930, LOC106317940, LOC106317982, LOC106317991, LOC106318029, LOC106318049,
LOC106318189, LOC106318193, LOC106318225, LOC106318228, LOC106318279, LOC106318386, LOC106318417, LOC106318418, LOC106318424, LOC106318436, LOC106318437, LOC106318512, LOC106318521, LOC106318522, LOC106318525, LOC106318586, LOC106318611, LOC106318652, LOC106318662, LOC106318733, LOC106318734, LOC106318832, LOC106318843, LOC106318854, LOC106318876,
LOC106318894, LOC106318924, LOC106318930, LOC106319003, LOC106319035, LOC106319044, LOC106319053, LOC106319084, LOC106319130, LOC106319166, LOC106319172, LOC106319192, LOC106319193, LOC106319258, LOC106319303, LOC106319376, LOC106319385, LOC106319463, LOC106319513, LOC106319527, LOC106319535, LOC106319554, LOC106319575, LOC106319609, LOC106319619,
LOC106319707, LOC106319762, LOC106319784, LOC106319788, LOC106320040, LOC106320196, LOC106320204, LOC106320314, LOC106320315, LOC106320402, LOC106320590, LOC106320614, LOC106320713, LOC106320817, LOC106320829, LOC106320835, LOC106320843, LOC106320863, LOC106320905, LOC106320960, LOC106320974, LOC106320976, LOC106321018, LOC106321025, LOC106321130,
LOC106321155, LOC106321215, LOC106322037, LOC106322498, LOC106322529, LOC106322534, LOC106322567, LOC106322573, LOC106322645, LOC106322660, LOC106322680, LOC106322686, LOC106322723, LOC106322759, LOC106322762, LOC106322796, LOC106322797, LOC106322847, LOC106322863, LOC106322904, LOC106323059, LOC106323144, LOC106323191, LOC106323263, LOC106323271,
LOC106323305, LOC106323321, LOC106323327, LOC106323370, LOC106323411, LOC106323511, LOC106323531, LOC106323542, LOC106323545, LOC106323612, LOC106323613, LOC106323680, LOC106323749, LOC106323828, LOC106324051, LOC106324060, LOC106324107, LOC106324146, LOC106324197, LOC106324248, LOC106324372, LOC106324446, LOC106324688, LOC106324720, LOC106324729,
LOC106324759, LOC106324794, LOC106324878, LOC106324894, LOC106324925, LOC106324932, LOC106325146, LOC106325208, LOC106325408, LOC106325448, LOC106325600, LOC106325630, LOC106325645, LOC106325667, LOC106325761, LOC106325797, LOC106325851, LOC106325874, LOC106325884, LOC106325969, LOC106325976, LOC106326117, LOC106326210, LOC106326312, LOC106326315,
LOC106326378, LOC106326413, LOC106326424, LOC106326507, LOC106326560, LOC106326622, LOC106326647, LOC106326695, LOC106326721, LOC106326776, LOC106326820, LOC106326872, LOC106326901, LOC106326905, LOC106326970, LOC106326986, LOC106326999, LOC106327010, LOC106327080, LOC106327143, LOC106327154, LOC106327156, LOC106327201, LOC106327217, LOC106327268,
LOC106327291, LOC106327392, LOC106327523, LOC106327551, LOC106327556, LOC106327603, LOC106327643, LOC106327683, LOC106327756, LOC106327769, LOC106327812, LOC106327831, LOC106327843, LOC106327901, LOC106327912, LOC106327930, LOC106327941, LOC106327949, LOC106327952, LOC106327957, LOC106327981, LOC106327983, LOC106328063, LOC106328077, LOC106328116,
LOC106328126, LOC106328146, LOC106328172, LOC106328189, LOC106328220, LOC106328256, LOC106328306, LOC106328332, LOC106328388, LOC106328402, LOC106328416, LOC106328454, LOC106328495, LOC106328513, LOC106328524, LOC106328623, LOC106328777, LOC106328808, LOC106328821, LOC106328866, LOC106328886, LOC106328894, LOC106328938, LOC106328939, LOC106328940,
LOC106328993, LOC106328999, LOC106329095, LOC106329111, LOC106329139, LOC106329158, LOC106329247, LOC106329248, LOC106329292, LOC106329304, LOC106329360, LOC106329407, LOC106329490, LOC106329505, LOC106329516, LOC106329687, LOC106329691, LOC106329981, LOC106330020, LOC106330022, LOC106330024, LOC106330039, LOC106330053, LOC106330067, LOC106330123,
LOC106330146, LOC106330234, LOC106330248, LOC106330311, LOC106330342, LOC106330397, LOC106330522, LOC106330772, LOC106330805, LOC106330868, LOC106330918, LOC106330957, LOC106331023, LOC106331057, LOC106331093, LOC106331118, LOC106331152, LOC106331169, LOC106331215, LOC106331279, LOC106331282, LOC106331308, LOC106331341, LOC106331349, LOC106331357,
LOC106331370, LOC106331383, LOC106331547, LOC106331565, LOC106331595, LOC106331608, LOC106331664, LOC106331689, LOC106331712, LOC106331737, LOC106331751, LOC106331769, LOC106331790, LOC106331823, LOC106331902, LOC106331951, LOC106331992, LOC106332005, LOC106332011, LOC106332012, LOC106332022, LOC106332053, LOC106332161, LOC106332182, LOC106332237,
LOC106332279, LOC106332285, LOC106332347, LOC106332427, LOC106332429, LOC106332437, LOC106332466, LOC106332492, LOC106332517, LOC106332522, LOC106332530, LOC106332715, LOC106332717, LOC106332749, LOC106332750, LOC106332760, LOC106332850, LOC106332857, LOC106332867, LOC106332883, LOC106332896, LOC106332965, LOC106333036, LOC106333355, LOC106333371,
LOC106333411, LOC106333413, LOC106333614, LOC106333682, LOC106333724, LOC106333783, LOC106333838, LOC106333865, LOC106333870, LOC106333969, LOC106333984, LOC106334057, LOC106334076, LOC106334087, LOC106334188, LOC106334216, LOC106334241, LOC106334264, LOC106334268, LOC106334289, LOC106334304, LOC106334327, LOC106334348, LOC106334403, LOC106334445,
LOC106334472, LOC106334561, LOC106334592, LOC106334634, LOC106334723, LOC106334805, LOC106335009, LOC106335018, LOC106335050, LOC106335067, LOC106335133, LOC106335187, LOC106335215, LOC106335339, LOC106335385, LOC106335392, LOC106335403, LOC106335493, LOC106335507, LOC106335565, LOC106335602, LOC106335611, LOC106335626, LOC106335706, LOC106335715,
LOC106335728, LOC106335765, LOC106335774, LOC106335785, LOC106335799, LOC106335806, LOC106335875, LOC106335876, LOC106335907, LOC106335912, LOC106335941, LOC106335951, LOC106335997, LOC106336007, LOC106336058, LOC106336075, LOC106336079, LOC106336106, LOC106336149, LOC106336175, LOC106336269, LOC106336317, LOC106336363, LOC106336408, LOC106336424,
LOC106336467, LOC106336478, LOC106336484, LOC106336503, LOC106336567, LOC106336654, LOC106336669, LOC106336713, LOC106336722, LOC106336759, LOC106336791, LOC106336814, LOC106336865, LOC106336908, LOC106337098, LOC106337132, LOC106337134, LOC106337141, LOC106337152, LOC106337174, LOC106337215, LOC106337236, LOC106337315, LOC106337375, LOC106337416,
LOC106337436, LOC106337497, LOC106337555, LOC106337562, LOC106337620, LOC106337704, LOC106337823, LOC106337958, LOC106338075, LOC106338184, LOC106338311, LOC106338482, LOC106338605, LOC106338746, LOC106338753, LOC106338816, LOC106338915, LOC106338992, LOC106338995, LOC106339337, LOC106339338, LOC106339392, LOC106339426, LOC106339498, LOC106339504,
LOC106339511, LOC106339514, LOC106339518, LOC106339552, LOC106339565, LOC106339594, LOC106339766, LOC106339833, LOC106339838, LOC106339842, LOC106339923, LOC106340027, LOC106340063, LOC106340106, LOC106340150, LOC106340241, LOC106340245, LOC106340262, LOC106340332, LOC106340603, LOC106340635, LOC106340760, LOC106340784, LOC106340824, LOC106340888,
LOC106340904, LOC106340986, LOC106340993, LOC106340995, LOC106341103, LOC106341113, LOC106341127, LOC106341188, LOC106341242, LOC106341286, LOC106341302, LOC106341387, LOC106341413, LOC106341446, LOC106341601, LOC106341640, LOC106341664, LOC106341675, LOC106341713, LOC106341740, LOC106341828, LOC106341832, LOC106341888, LOC106342068, LOC106342134,
LOC106342143, LOC106342149, LOC106342193, LOC106342223, LOC106342272, LOC106342275, LOC106342323, LOC106342407, LOC106342465, LOC106342494, LOC106342531, LOC106342624, LOC106342673, LOC106342745, LOC106342773, LOC106342904, LOC106342956, LOC106343012, LOC106343052, LOC106343055, LOC106343108, LOC106343125, LOC106343200, LOC106343243, LOC106343342,
LOC106343595, LOC106343602, LOC106343698, LOC106343713, LOC106343754, LOC106343862, LOC106343907, LOC106343957, LOC106343968, LOC106344137, LOC106344146, LOC106344194, LOC106344230, LOC106344300, LOC106344335, LOC106344508, LOC106344582, LOC106345037, TRNAA-UGC, TRNAE-CUC, TRNAE-UUC, TRNAF-GAA, TRNAG-GCC, TRNAH-GUG, TRNAK-CUU,
TRNAK-UUU, TRNAL-AAG, TRNAM-CAU, TRNAN-GUU, TRNAR-ACG, TRNAS-GCU, TRNAS-UGA, TRNAT-AGU, TRNAV-AAC, TRNAV-UAC, TRNAW-CCA, TRNAY-GUA
